# Protein modification > phosphorylation > TKL protein kinase superfamily > G-Lectin protein kinase families > protein kinase (SD-1)

Organism: Punica granatum
Source: MapMan bin assignment (PLAZA 5.0)

Genes assigned to this bin (33):
- PGR042G1898
- PGR042G0301
- PGR004G0589
- PGR042G1565
- PGR004G2650
- PGR004G1799
- PGR004G0496
- PGR042G3797
- PGR004G1994
- PGR004G0229
- PGR042G0522
- PGR031G3183
- PGR042G3190
- PGR004G0243
- PGR004G1600
- PGR042G3177
- PGR004G1643
- PGR042G1942
- PGR142G1736
- PGR083G2237
- PGR004G2897
- PGR004G0069
- PGR004G1390
- PGR004G2345
- PGR031G2755
- PGR004G2601
- PGR004G2088
- PGR042G0535
- PGR042G2608
- PGR004G2662
- PGR083G0758
- PGR004G2551
- PGR042G0351

Identifier: 18.4.1.24.1
Parent bin: Protein modification > phosphorylation > TKL protein kinase superfamily > G-Lectin protein kinase families
